Organism: Limimaricola soesokkakensis. Proteins placed by automatic annotation (unreviewed entries).

Sub-pathway: 7,8-dihydrofolate from 2-amino-4-hydroxy-6-hydroxymethyl-7,8-dihydropteridine diphosphate and 4-aminobenzoate
Step 1 of 2: dihydropteroate synthase (EC 2.5.1.15). Genes: CLV79_103197 (A0A1X6YCL9)
  (7,8-dihydropterin-6-yl)methyl diphosphate + 4-aminobenzoate = 7,8-dihydropteroate + diphosphate [RHEA:19949]
Step 2 of 2: tetrahydrofolate synthase (EC 6.3.2.17); dihydrofolate synthase (EC 6.3.2.12). Genes: CLV79_10176 (A0A1X6YQE1)
  (6S)-5,6,7,8-tetrahydrofolyl-(gamma-L-Glu)(n) + L-glutamate + ATP = (6S)-5,6,7,8-tetrahydrofolyl-(gamma-L-Glu)(n+1) + ADP + phosphate + H(+) [RHEA:10580]
  7,8-dihydropteroate + L-glutamate + ATP = 7,8-dihydrofolate + ADP + phosphate + H(+) [RHEA:23584]
  10-formyltetrahydrofolyl-(gamma-L-Glu)(n) + L-glutamate + ATP = 10-formyltetrahydrofolyl-(gamma-L-Glu)(n+1) + ADP + phosphate + H(+) [RHEA:51904]
  (6R)-5,10-methylenetetrahydrofolyl-(gamma-L-Glu)(n) + L-glutamate + ATP = (6R)-5,10-methylenetetrahydrofolyl-(gamma-L-Glu)(n+1) + ADP + phosphate + H(+) [RHEA:51912]

Not placed at a step:
Other members. Genes: CLV79_101390 (A0A1X6YJY0)

Pathway: tetrahydrofolate biosynthesis (cofactor biosynthesis) in Limimaricola soesokkakensis.
